A KEGG organism pathway
Organism: Lactiplantibacillus pentosus (Prokaryotes > Bacteria > Bacilli > Lactiplantibacillus)
The steps and any description are KEGG's general ones. This genome's genes are matched to them by orthology.

Reaction sequence 1:
1) L-Aspartate => 4-Phospho-L-aspartate. ATP + L-Aspartate <=> ADP + 4-Phospho-L-aspartate (R00480, EC 2.7.2.4). Catalysed by aspartate kinase: BB562_05975, BB562_12315.
2) 4-Phospho-L-aspartate => L-Aspartate 4-semialdehyde. L-Aspartate 4-semialdehyde + Orthophosphate + NADP+ <=> 4-Phospho-L-aspartate + NADPH + H+ (R02291, EC 1.2.1.11). Catalysed by aspartate-semialdehyde dehydrogenase: BB562_04815.
3) L-Aspartate 4-semialdehyde <=> L-Homoserine. L-Homoserine + NAD+ <=> L-Aspartate 4-semialdehyde + NADH + H+ (R01773, EC 1.1.1.3). Catalysed by homoserine dehydrogenase: BB562_05055, BB562_14145. Alternatively: L-Homoserine + NADP+ <=> L-Aspartate 4-semialdehyde + NADPH + H+ (R01775, EC 1.1.1.3). Catalysed by homoserine dehydrogenase: BB562_05055, BB562_14145.
4) L-Homoserine => O-Phospho-L-homoserine. ATP + L-Homoserine <=> ADP + O-Phospho-L-homoserine (R01771, EC 2.7.1.39). Catalysed by homoserine kinase: BB562_14140.
5) O-Phospho-L-homoserine => L-Threonine. O-Phospho-L-homoserine + H2O <=> L-Threonine + Orthophosphate (R01466, EC 4.2.3.1). Catalysed by threonine synthase: BB562_04005.

Reaction sequence 2 (genes listed for only part of it):
1) 3-Phospho-D-glycerate <=> 3-Phosphonooxypyruvate. 3-Phospho-D-glycerate + NAD+ <=> 3-Phosphonooxypyruvate + NADH + H+ (R01513, EC 1.1.1.95). Catalysed by D-3-phosphoglycerate dehydrogenase / 2-oxoglutarate reductase: BB562_00865.
2) 3-Phosphonooxypyruvate <=> O-Phospho-L-serine. O-Phospho-L-serine + 2-Oxoglutarate <=> 3-Phosphonooxypyruvate + L-Glutamate (R04173, EC 2.6.1.52). Catalysed by phosphoserine aminotransferase: BB562_00870.
3) O-Phospho-L-serine => L-Serine. Reaction R00582. No gene is listed for this step.

Further reactions:
- Glycine <=> L-Serine. 5,10-Methylenetetrahydrofolate + Glycine + H2O <=> Tetrahydrofolate + L-Serine (R00945, EC 2.1.2.1). Catalysed by glycine hydroxymethyltransferase: glyA (BB562_05665).
- L-Serine => Pyruvate. L-Serine <=> Pyruvate + Ammonia (R00220, EC 4.3.1.17). Catalysed by L-serine dehydratase: BB562_14520, BB562_14525.
- Dihydrolipoylprotein => Lipoylprotein. Dihydrolipoylprotein + NAD+ <=> Lipoylprotein + NADH + H+ (R03815, EC 1.8.1.4). Catalysed by dihydrolipoyl dehydrogenase: BB562_06795.
- D-Serine <=> Pyruvate. D-Serine <=> Pyruvate + Ammonia (R00221, EC 4.3.1.18). Catalysed by D-serine dehydratase: BB562_03875.
- L-Serine => L-Tryptophan. L-Serine + Indoleglycerol phosphate <=> L-Tryptophan + D-Glyceraldehyde 3-phosphate + H2O (R02722, EC 4.2.1.20). Catalysed by tryptophan synthase alpha chain: BB562_09160.
- D-Glycerate => 2-Phospho-D-glycerate. D-Glycerate + ATP <=> 2-Phospho-D-glycerate + ADP (R08572, EC 2.7.1.165). Catalysed by glycerate 2-kinase: BB562_14910.
- 2-Phospho-D-glycerate <=> 3-Phospho-D-glycerate (R01518, EC 5.4.2.11). Catalysed by 2,3-bisphosphoglycerate-dependent phosphoglycerate mutase: gpmA (BB562_02095), BB562_13755.

Other genes on the map:
- BB562_01375: glycine cleavage system protein H [K02437]
- BB562_05745: glycine cleavage system protein H [K02437]

Name of this pathway: Glycine, serine and threonine metabolism - Lactiplantibacillus pentosus
KEGG pathway lpg00260
Class: Metabolism > Amino acid metabolism

Modules complete in this genome:
- Threonine biosynthesis, aspartate => homoserine => threonine (M00018)
